A KEGG organism pathway
Organism: Parageobacillus sp. KH3-4 (Prokaryotes > Bacteria > Bacilli > Parageobacillus)
Projected from a reference pathway through KEGG orthologs, so not all of it need apply to this organism.

Interactions and regulation (reference wiring, genes placed by orthology):
* Key: -> activation, -| inhibition, => induced expression, =| repressed expression, --- binding, -+- dissociation, ..> indirect effect, -/- lost interaction, ... state change.
* nifS/PspKH34_07040 [iscS]/PspKH34_09200 [iscS] -> PspKH34_16040 [TST]
* nifS/PspKH34_07040 [iscS]/PspKH34_09200 [iscS] -> yrkI/PspKH34_29970 [tusA]
* moaD -> moaE
* nifS/PspKH34_07040 [iscS]/PspKH34_09200 [iscS] -> thiI
* thiI --- PspKH34_31120 [thiF]
* thiS -> PspKH34_31120 [thiF]

Genes:
* PspKH34_07040: aminotransferase V [K04487; EC 2.8.1.7]
* nifS (PspKH34_08820): cysteine desulfurase [K04487; EC 2.8.1.7]
* PspKH34_09200: cysteine desulfurase [K04487; EC 2.8.1.7]
* PspKH34_16040: thiosulfate sulfurtransferase [K01011; EC 2.8.1.1, 2.8.1.2]
* PspKH34_29970: hypothetical protein [K04085; EC 2.8.1.-]
* yrkI (PspKH34_31610): UPF0033 protein YrkI [K04085; EC 2.8.1.-]
* mnmA_1 (PspKH34_05920): tRNA-specific 2-thiouridylase MnmA [K00566; EC 2.8.1.13]
* mnmA_2 (PspKH34_09210): tRNA-specific 2-thiouridylase MnmA [K00566; EC 2.8.1.13]
* moaE (PspKH34_29750): molybdopterin synthase catalytic subunit [K03635; EC 2.8.1.12]
* moaA (PspKH34_29800): cyclic pyranopterin monophosphate synthase [K03639; EC 4.1.99.22]
* moaD (PspKH34_29740): molybdopterin synthase sulfur carrier subunit [K03636]
* moaC (PspKH34_35820): cyclic pyranopterin monophosphate synthase accessory protein [K03637; EC 4.6.1.17]
* moaB (PspKH34_07160): molybdenum cofactor biosynthesis protein B [K03638; EC 2.7.7.75]
* thiI (PspKH34_07050): putative tRNA sulfurtransferase [K03151; EC 2.8.1.4]
* thiS (PspKH34_31140): sulfur carrier protein ThiS [K03154]
* PspKH34_31120: thiazole biosynthesis adenylyltransferase ThiF [K03148; EC 2.7.7.73]

The pathway described above: Sulfur relay system - Parageobacillus sp. KH3-4
KEGG pathway parg04122
Class: Genetic Information Processing > Folding, sorting and degradation

Ubiquitin and ubiquitin-like proteins (Ubls) are signalling messengers that control many cellular functions, such as cell proliferation, apoptosis, and DNA repair. It is suggested that Ub-protein modification evolved from prokaryotic sulfurtransfer systems. Molybdenum cofactor (Moco) and thiamin are sulfur-containing cofactors whose biosynthesis includes a key sulfur transfer step that uses unique sulfur carrier proteins, MoaD and ThiS. Ubiquitin, MoaD, and ThiS are all structurally related proteins whose C-termini are activated through adenylation by homologous E1-like enzymes. s2T biosynthesis may share similar chemistry with Moco and thiamin synthesis. In Saccharomyces cerevisiae, Urm1 and Uba4 function as part of a ubl protein conjugation system, though they have sequence homology to bacterial sulfur-transfer enzymes and the ability to function in sulfur transfer.
